Oxidative phosphorylation in Nomascus leucogenys

Class: Energy metabolism. Proteins placed by automatic annotation (unreviewed entries).

Member: cytochrome-c oxidase (EC 7.1.1.9). Genes: COI (D4QAT7)
  4 Fe(II)-[cytochrome c] + O2 + 8 H(+)(in) = 4 Fe(III)-[cytochrome c] + 2 H2O + 4 H(+)(out) [RHEA:11436]
Other members. Genes: LOC100588890 (G1QRB4), LOC100584639 (G1RER6), LOC100595948 (G1S2R8), ENSNLEG00000033028.1 (G1S9N3), ENSNLEG00000018410.2 (G1S9W5), LOC100591930 (G1SBC6), LOC100587370 (M3Z9U6), LOC100597359 (A0A2I3G9D8), LOC100588957 (A0A2I3GF65), ENSNLEG00000027509.1 (A0A2I3GG11), ENSNLEG00000030767.1 (A0A2I3GHV7), LOC100602515 (A0A2I3GME3), LOC100579903 (A0A2I3HJM3), ENSNLEG00000033908.1 (A0A2I3HMI6), ENSNLEG00000035691.1 (A0A2I3HN65), ENSNLEG00000031825.1 (A0A2I3HRN6)
